# Valine, leucine and isoleucine biosynthesis - Pluralibacter gergoviae
KEGG pathway pge00290
Organism: Pluralibacter gergoviae (Prokaryotes > Bacteria > Enterobacteria > Pluralibacter)
The steps and any description are KEGG's general ones. This genome's genes are matched to them by orthology.
Class: Metabolism > Amino acid metabolism

Valine/isoleucine biosynthesis, pyruvate => valine / 2-oxobutanoate => isoleucine (module M00019, complete in this genome)
1. Pyruvate => (S)-2-Acetolactate. (S)-2-Acetolactate + CO2 <=> 2 Pyruvate (R00226, EC 2.2.1.6). Catalysed by acetolactate synthase I/II/III large subunit: LG71_04835, LG71_04030, LG71_00125, LG71_24695; acetolactate synthase I/III small subunit: LG71_04025, ilvH (LG71_24690); acetolactate synthase II small subunit: ilvM (LG71_04840).
2. (S)-2-Acetolactate <=> 3-Hydroxy-3-methyl-2-oxobutanoic acid (R05071, EC 1.1.1.86). Catalysed by ketol-acid reductoisomerase: LG71_04865.
3. 3-Hydroxy-3-methyl-2-oxobutanoic acid <=> (R)-2,3-Dihydroxy-3-methylbutanoate. (R)-2,3-Dihydroxy-3-methylbutanoate + NADP+ <=> 3-Hydroxy-3-methyl-2-oxobutanoic acid + NADPH + H+ (R04440, EC 1.1.1.86). Catalysed by ketol-acid reductoisomerase: LG71_04865.
  Alternative to steps 2-3: (S)-2-Acetolactate => (R)-2,3-Dihydroxy-3-methylbutanoate. (R)-2,3-Dihydroxy-3-methylbutanoate + NADP+ <=> (S)-2-Acetolactate + NADPH + H+ (R04439, EC 1.1.1.86). Catalysed by ketol-acid reductoisomerase: LG71_04865.
4. (R)-2,3-Dihydroxy-3-methylbutanoate => 3-Methyl-2-oxobutanoic acid. (R)-2,3-Dihydroxy-3-methylbutanoate <=> 3-Methyl-2-oxobutanoic acid + H2O (R04441, EC 4.2.1.9). Catalysed by dihydroxy-acid dehydratase: LG71_04850.
5. 3-Methyl-2-oxobutanoic acid => L-Valine. L-Valine + 2-Oxoglutarate <=> 3-Methyl-2-oxobutanoic acid + L-Glutamate (R01214, EC 2.6.1.42). Catalysed by branched-chain amino acid aminotransferase: LG71_04845.
6. New starting compound: 2-Oxobutanoate => (S)-2-Aceto-2-hydroxybutanoate. Pyruvate + 2-Oxobutanoate <=> (S)-2-Aceto-2-hydroxybutanoate + CO2 (R08648, EC 2.2.1.6). Catalysed by acetolactate synthase I/II/III large subunit: LG71_04835, LG71_04030, LG71_00125, LG71_24695; acetolactate synthase I/III small subunit: LG71_04025, ilvH; acetolactate synthase II small subunit: ilvM.
7. (S)-2-Aceto-2-hydroxybutanoate <=> (R)-3-Hydroxy-3-methyl-2-oxopentanoate (R05069, EC 1.1.1.86). Catalysed by ketol-acid reductoisomerase: LG71_04865.
8. (R)-3-Hydroxy-3-methyl-2-oxopentanoate <=> (R)-2,3-Dihydroxy-3-methylpentanoate. (R)-2,3-Dihydroxy-3-methylpentanoate + NADP+ <=> (R)-3-Hydroxy-3-methyl-2-oxopentanoate + NADPH + H+ (R05068, EC 1.1.1.86). Catalysed by ketol-acid reductoisomerase: LG71_04865.
9. (R)-2,3-Dihydroxy-3-methylpentanoate => (S)-3-Methyl-2-oxopentanoic acid. (R)-2,3-Dihydroxy-3-methylpentanoate <=> (S)-3-Methyl-2-oxopentanoic acid + H2O (R05070, EC 4.2.1.9). Catalysed by dihydroxy-acid dehydratase: LG71_04850.
10. (S)-3-Methyl-2-oxopentanoic acid => L-Isoleucine. L-Isoleucine + 2-Oxoglutarate <=> (S)-3-Methyl-2-oxopentanoic acid + L-Glutamate (R02199, EC 2.6.1.42). Catalysed by branched-chain amino acid aminotransferase: LG71_04845.

Leucine biosynthesis, 2-oxoisovalerate => 2-oxoisocaproate (module M00432, complete in this genome)
1. 3-Methyl-2-oxobutanoic acid + Acetyl-CoA => alpha-Isopropylmalate. alpha-Isopropylmalate + CoA <=> Acetyl-CoA + 3-Methyl-2-oxobutanoic acid + H2O (R01213, EC 2.3.3.13). Catalysed by 2-isopropylmalate synthase: LG71_09890, LG71_24705.
2. alpha-Isopropylmalate <=> (2R,3S)-3-Isopropylmalate. alpha-Isopropylmalate <=> 2-Isopropylmaleate + H2O (R03968, EC 4.2.1.33). Catalysed by 3-isopropylmalate/(R)-2-methylmalate dehydratase large subunit: LG71_24715; 3-isopropylmalate/(R)-2-methylmalate dehydratase small subunit: leuD (LG71_24720). Then: (2R,3S)-3-Isopropylmalate <=> 2-Isopropylmaleate + H2O (R04001, EC 4.2.1.33). Catalysed by 3-isopropylmalate/(R)-2-methylmalate dehydratase large subunit: LG71_24715; 3-isopropylmalate/(R)-2-methylmalate dehydratase small subunit: leuD.
3. (2R,3S)-3-Isopropylmalate => 4-Methyl-2-oxopentanoate. (2R,3S)-3-Isopropylmalate + NAD+ <=> (2S)-2-Isopropyl-3-oxosuccinate + NADH + H+ (R04426, EC 1.1.1.85). Catalysed by 3-isopropylmalate dehydrogenase: LG71_24710. Then: 4-Methyl-2-oxopentanoate + CO2 <=> (2S)-2-Isopropyl-3-oxosuccinate (R01652). Non-enzymatic.

Isoleucine biosynthesis, pyruvate => 2-oxobutanoate (module M00535, partly present)
1. Pyruvate => (R)-2-Methylmalate. Reaction R07399. No gene is listed for this step.
2. (R)-2-Methylmalate => 2-Methylmaleate. (R)-2-Methylmalate <=> 2-Methylmaleate + H2O (R03896, EC 4.2.1.35). Catalysed by 3-isopropylmalate/(R)-2-methylmalate dehydratase large subunit: LG71_24715; 3-isopropylmalate/(R)-2-methylmalate dehydratase small subunit: leuD.
3. 2-Methylmaleate => D-erythro-3-Methylmalate. 2-Methylmaleate + H2O <=> D-erythro-3-Methylmalate (R03898, EC 4.2.1.35). Catalysed by 3-isopropylmalate/(R)-2-methylmalate dehydratase large subunit: LG71_24715; 3-isopropylmalate/(R)-2-methylmalate dehydratase small subunit: leuD.
4. D-erythro-3-Methylmalate => 2-Oxobutanoate. 2-Oxobutanoate + CO2 + NADH + H+ <=> D-erythro-3-Methylmalate + NAD+ (R00994, EC 1.1.1.85). Catalysed by 3-isopropylmalate dehydrogenase: LG71_24710.

Further reactions
  L-Threonine => 2-Oxobutanoate. L-Threonine <=> 2-Oxobutanoate + Ammonia (R00996, EC 4.3.1.19). Catalysed by threonine dehydratase: LG71_04855.
  3-Methyl-2-oxobutanoic acid <=> L-Valine. L-Valine + Pyruvate <=> 3-Methyl-2-oxobutanoic acid + L-Alanine (R01215, EC 2.6.1.66). Catalysed by valine--pyruvate aminotransferase: avtA (LG71_02105); alanine-synthesizing transaminase: LG71_11950.
  L-Leucine <=> 4-Methyl-2-oxopentanoate. L-Leucine + 2-Oxoglutarate <=> 4-Methyl-2-oxopentanoate + L-Glutamate (R01090, EC 2.6.1.42). Catalysed by branched-chain amino acid aminotransferase: LG71_04845.

Compounds on the reference map, across all species
Pyruvate; Acetyl-CoA; 2-Oxobutanoate; L-Leucine; 3-Methyl-2-oxobutanoic acid; L-Valine; L-Threonine; 4-Methyl-2-oxopentanoate; L-Isoleucine; (S)-3-Methyl-2-oxopentanoic acid; 2-Methylmaleate; alpha-Isopropylmalate; (R)-2-Methylmalate; 2-Isopropylmaleate; 3-Hydroxy-3-methyl-2-oxobutanoic acid; (2S)-2-Isopropyl-3-oxosuccinate; (R)-2,3-Dihydroxy-3-methylbutanoate; (2R,3S)-3-Isopropylmalate; (S)-2-Aceto-2-hydroxybutanoate; (R)-2,3-Dihydroxy-3-methylpentanoate; (S)-2-Acetolactate; D-erythro-3-Methylmalate; (R)-3-Hydroxy-3-methyl-2-oxopentanoate

Modules complete in this genome
  Valine/isoleucine biosynthesis, pyruvate => valine / 2-oxobutanoate => isoleucine (M00019)
  Isoleucine biosynthesis, threonine => 2-oxobutanoate => isoleucine (M00570)
  Leucine biosynthesis, 2-oxoisovalerate => 2-oxoisocaproate (M00432)

Related pathways
  Glycine, serine and threonine metabolism; Valine, leucine and isoleucine degradation; Pyruvate metabolism
